One subsystem of EMBL GEMs Streptomyces clavuligerus F613 1, a genome-scale metabolic model of Streptomyces clavuligerus F613 1: 13 reactions and 4 genes.
The model file names no subsystems; reactions are grouped by the subsystem or pathway that their identifiers have in BiGG, VMH, KEGG or MetaCyc, so a group may be only a fragment of its pathway.

1. FASm220
   3 H+ + (S)-Methylmalonyl-CoA + 2 NADPH + Arachidic acid -> CO2 + CoA + H2O + 2 NADP+ + Methyl behenic acid  (cytosol)
   Genes: CRV15_RS00540

2. FASm240
   3 H+ + (S)-Methylmalonyl-CoA + 2 NADPH + Methyl behenic acid -> CO2 + CoA + H2O + 2 NADP+ + Dimethyl lignoceric acid  (cytosol)
   Genes: CRV15_RS00540

3. FASm260
   3 H+ + (S)-Methylmalonyl-CoA + 2 NADPH + Dimethyl lignoceric acid -> CO2 + CoA + H2O + 2 NADP+ + Tri-methyl hexacosanoate  (cytosol)
   Genes: CRV15_RS00540

4. FASm280
   3 H+ + (S)-Methylmalonyl-CoA + 2 NADPH + Tri-methyl hexacosanoate -> CO2 + CoA + H2O + 2 NADP+ + Tetra-methyl octacosanoate  (cytosol)
   Genes: CRV15_RS00540

5. PDIMAS
   2 H+ + 2 Tetra-methyl octacosanoate + Phthiocerol A -> 2 H2O + Phthiocerol dimycocerosate A (Mtb)  (cytosol)
   Genes: CRV15_RS34235

6. GGLUCT2
   5 L Glutamyl L alanine -> L-Alanine + 5-Oxoproline  (cytosol)

7. ARACHTA
   Acyl carrier protein + Arachidyl coenzyme A <-> CoA + Eicosanoyl-ACP (n-C20:0)  (cytosol)

8. PREPTHS
   14 H+ + 2 Malonyl-CoA + 2 (S)-Methylmalonyl-CoA + 10 NADPH + Eicosanoyl-ACP (n-C20:0) -> 2 CO2 + 4 CoA + 5 H2O + 10 NADP+ + Phthiocerol precursor bound ACP  (cytosol)

9. PREPHACPH
   H2O + Phthiocerol precursor bound ACP -> Acyl carrier protein + H+ + Phthiocerol precursor  (cytosol)
   Genes: CRV15_RS02175

10. PREPTTA
   Acyl carrier protein + Phthiocerol precursor bound coenzyme A <-> CoA + Phthiocerol precursor bound ACP  (cytosol)

11. FACOALPREPH
   ATP + CoA + Phthiocerol precursor -> AMP + Diphosphate + Phthiocerol precursor bound coenzyme A  (cytosol)
   Genes: CRV15_RS25945

12. PHTHDLS
   H+ + Phthiocerol precursor -> CO2 + Phthiodolone  (cytosol)

13. PHTHS
   S-Adenosyl-L-methionine + NADPH + Phthiodolone -> S-Adenosyl-L-homocysteine + NADP+ + Phthiocerol A  (cytosol)

Subsystem: Membrane Metabolism